A KEGG organism pathway
Organism: Janthinobacterium sp. HH102 (Prokaryotes > Bacteria > Betaproteobacteria > Janthinobacterium)
Derived from the reference map by orthology, which does not show that the pathway is active here.

[Reactions]
  1D-myo-Inositol 3-phosphate => myo-Inositol. 1D-myo-Inositol 3-phosphate + H2O <=> myo-Inositol + Orthophosphate (R01187, EC 3.1.3.25). Catalysed by myo-inositol-1(or 4)-monophosphatase: suhB_1 (JAB4_020890), suhB_2 (JAB4_051010).
  1-Phosphatidyl-D-myo-inositol => Inositol 1-phosphate. 1-Phosphatidyl-D-myo-inositol + H2O <=> Inositol 1-phosphate + 1,2-Diacyl-sn-glycerol (R03332, EC 3.1.4.3). Catalysed by phospholipase C: JAB4_015470.
  Inositol 1-phosphate => myo-Inositol. Inositol 1-phosphate + H2O <=> myo-Inositol + Orthophosphate (R01185, EC 3.1.3.25). Catalysed by myo-inositol-1(or 4)-monophosphatase: suhB_1, suhB_2.
  myo-Inositol 4-phosphate => myo-Inositol. myo-Inositol 4-phosphate + H2O <=> myo-Inositol + Orthophosphate (R01186, EC 3.1.3.25). Catalysed by myo-inositol-1(or 4)-monophosphatase: suhB_1, suhB_2.
  Phytic acid => D-myo-Inositol 1,2,4,5,6-pentakisphosphate. Phytic acid + H2O <=> D-myo-Inositol 1,2,4,5,6-pentakisphosphate + Orthophosphate (R03371, EC 3.1.3.8). Catalysed by 3-phytase: JAB4_033510.

Name of this pathway: Inositol phosphate metabolism - Janthinobacterium sp. HH102
KEGG pathway jah00562
Class: Metabolism > Carbohydrate metabolism
